UDP-N-acetyl-alpha-D-glucosamine biosynthesis in Mariprofundus micogutta

Class: Nucleotide-sugar biosynthesis. Proteins placed by automatic annotation (unreviewed entries).

Sub-pathway: UDP-N-acetyl-alpha-D-glucosamine from N-acetyl-alpha-D-glucosamine 1-phosphate
Step 1 of 1: UDP-N-acetylglucosamine diphosphorylase (EC 2.7.7.23); glucosamine-1-phosphate N-acetyltransferase (EC 2.3.1.157). Genes: glmU (MMIC_P1832, A0A1L8CPN3)
  N-acetyl-alpha-D-glucosamine 1-phosphate + UTP + H(+) = UDP-N-acetyl-alpha-D-glucosamine + diphosphate [RHEA:13509]
  alpha-D-glucosamine 1-phosphate + acetyl-CoA = N-acetyl-alpha-D-glucosamine 1-phosphate + CoA + H(+) [RHEA:13725]
